AGORA2 Bacillus cereus Rock3 28: Biotin metabolism
Organism: Bacillus cereus Rock3 28
5 reactions and 8 genes.

reaction | equation | compartment | EC | gene rule | PMID
AOXSr: 8-amino-7-oxononanoate synthase | L-alanine + H+ + Pimeloyl-CoA <=> 8-Amino-7-oxononanoate + CO2 + CoA | cytosol | 2.3.1.47 | Bacillus_cereus_Rock3_28__.RAST.CDS.3912 | -
AMAOTr: adenosylmethionine-8-amino-7-oxononanoate transaminase | 8-Amino-7-oxononanoate + S-Adenosyl-L-methionine <=> S-Adenosyl-4-methylthio-2-oxobutanoate + 7,8-Diaminononanoate | cytosol | 2.6.1.62 | Bacillus_cereus_Rock3_28__.RAST.CDS.3910 or Bacillus_cereus_Rock3_28__.RAST.CDS.2086 | -
DBTS: dethiobiotin synthase | ATP + CO2 + 7,8-Diaminononanoate => ADP + Dethiobiotin + 3 H+ + phosphate | cytosol | 6.3.3.3 | Bacillus_cereus_Rock3_28__.RAST.CDS.3911 | -
BTS4: Biotin synthase | S-Adenosyl-L-methionine + Dethiobiotin + Sulfur => Biotin + 5-Deoxyadenosine + H+ + L-methionine | cytosol | 2.8.1.6 | Bacillus_cereus_Rock3_28__.RAST.CDS.3915 | -
BTNCLi: biotin-carboxyl-carrier-protein:carbon-dioxide ligase (ADP-forming) | Holocarboxylase (biotin covalent bound to Lys residue of apoC) + ATP + Bicarbonate => ADP + Carboxybiotin-carboxyl-carrier protein + H+ + phosphate | cytosol | - | Bacillus_cereus_Rock3_28__.RAST.CDS.4016 and Bacillus_cereus_Rock3_28__.RAST.CDS.4015 and unknown gene and Bacillus_cereus_Rock3_28__.RAST.CDS.1498 | -